Gut microbiome atlas model msp_0177: Aminobenzoate degradation
Organism: unclassified Lachnoclostridium (metagenomic species pangenome msp_0177)
3 reactions.
The model file names no subsystems; reactions are grouped by the subsystem or pathway that their identifiers have in BiGG, VMH, KEGG or MetaCyc, so a group may be only a fragment of its pathway.

- H2O + Benzoyl phosphate => Phosphate + 2 H+ + Benzoate in the cytosol. Benzoyl phosphate phosphohydrolase (EC 3.6.1.7), no gene assigned.
- NADPH + H+ + Chinone => NADP + Quinol in the cytosol. NADPH:p-benzoquinone oxidoreductase (EC 1.6.5.6, 1.6.5.2), no gene assigned.
- H2O + Benzamide => NH3 + Benzoate in the cytosol. Acylamide aminohydrolase (EC 3.5.1.4), no gene assigned.